Valine, leucine, and isoleucine metabolism in Neisseria mucosa C102
Subsystem of AGORA2 Neisseria mucosa C102, a genome-scale metabolic model of Neisseria mucosa C102, version 2.01. It holds 27 reactions and 18 genes.
Reactions are grouped by the subsystem they have in other AGORA2 strains.

- 2 isobutyryl-CoA(4-) + O2 -> 2 2-Methylprop-2-enoyl-CoA + 2 H2O in the cytoplasm. acyl-CoA dehydrogenase (Isobutiryl-CoA) (EC 1.3.8.1), encoded by HMPREF0604_RS04825. MetaNetX MNXR428.
- L-2-aminoadipate(1-) + 3 ATP + L-cysteine + H2O + L-valine <-> 3 AMP + delta(L-2-Aminoadipyl)-L-cysteinyl-D-valine + 3 H+ + 3 Diphosphate in the cytoplasm. L-2-aminohexanedioate:L-cysteine:L-valine ligase (AMP-forming, valine-inverting), encoded by WP_003745922.1.
- (R)-2,3-Dihydroxy-3-methylbutanoate -> 3-methyl-2-oxobutanoate + H2O in the cytoplasm. dihydroxy-acid dehydratase (2,3-dihydroxy-3-methylbutanoate) (EC 4.2.1.9), encoded by 435832.3.517.peg. MetaNetX MNXR68691.
- 3-Carboxy-3-hydroxy-4-methylpentanoate + CoA + H+ <-> 3-methyl-2-oxobutanoate + Acetyl-CoA + H2O in the cytoplasm. 3-methyl-2-oxobutanoate synthase (EC 2.3.3.13, 4.1.3.12), encoded by 435832.3.593.peg. MetaNetX MNXR3135.
- 2-Oxoglutarate + L-valine <-> 3-methyl-2-oxobutanoate + L-glutamate in the cytoplasm. Valine Transaminase (EC 2.6.1.42, 2.6.1.6), encoded by 435832.3.15_18.peg. KEGG R01214; MetaNetX MNXR96230.
- Pyruvate + L-valine <-> 3-methyl-2-oxobutanoate + L-alanine in the cytoplasm. Valine-pyruvate aminotransferase, reversible (EC 2.6.1.66), encoded by 435832.3.1981.peg. MetaNetX MNXR5342.
- 2-Oxoglutarate + L-isoleucine <-> 3-methyl-2-oxopentanoate + L-glutamate in the cytoplasm. Isoleucine Transaminase (EC 2.6.1.42), encoded by 435832.3.15_18.peg. Rhea 24804; KEGG R02199; MetaNetX MNXR96228.
- 3-methyl-2-oxopentanoate + CoA + NAD+ -> 2-methylbutanoyl-CoA(4-) + CO2 + NADH in the cytoplasm. 2-oxoisovalerate dehydrogenase (acylating; 3-methyl-2-oxopentanoate) (EC 1.2.1.25), no gene assigned. MetaNetX MNXR79602.
- 2 2-methylbutanoyl-CoA(4-) + O2 -> 2 2-methylcrotonoyl-CoA(4-) + 2 H2O in the cytoplasm. (S)-2-methylbutanoyl-CoA:oxygen 2,3-oxidoreductase (EC 1.3.8.1), encoded by HMPREF0604_RS04825. MetaNetX MNXR79601.
- 2-Oxoglutarate + L-leucine <-> 4-methyl-2-oxopentanoate + L-glutamate in the cytoplasm. Leucine Transaminase (EC 2.6.1.42, 2.6.1.6, 2.6.1.67), encoded by 435832.3.15_18.peg. Rhea 18324; KEGG R01090; MetaNetX MNXR96229.
- 4-methyl-2-oxopentanoate + CoA + NAD+ <-> CO2 + Isovaleryl-CoA + NADH in the cytoplasm. 2-oxoisovalerate dehydrogenase (acylating; 4-methyl-2-oxopentaoate) (EC 1.2.1.25), no gene assigned. MetaNetX MNXR3955.
- D-erythro-3-Methylmalate + NAD+ -> 2-Oxobutanoate + CO2 + NADH in the cytoplasm. (2R,3S)-3-methylmalate:NAD+ oxidoreductase, encoded by 435832.3.628.peg.
- 2-Oxobutanoate + Hydroxy ethyl Thiamin diphosphate <-> (S)-2-Aceto-2-hydroxybutanoate + Thiamine diphosphate in the cytoplasm. (S)-2-Aceto-2-hydroxybutanoate pyruvate-lyase (carboxylating) (EC 2.2.1.6), encoded by 435832.3.1642_7.peg or 435832.3.1643_6.peg. MetaNetX MNXR79679.
- (S)-2-Aceto-2-hydroxybutanoate <-> (R)-3-Hydroxy-3-methyl-2-oxopentanoate in the cytoplasm. (S)-2-Aceto-2-hydroxybutanoate isomerase (EC 1.1.1.86, 5.4.99.3), encoded by HMPREF0604_RS07785 or WP_003748477.1 or WP_003748477.1 or HMPREF0604_RS07785. MetaNetX MNXR76597.
- (R)-2,3-Dihydroxy-3-methylpentanoate + NADP+ <-> (R)-3-Hydroxy-3-methyl-2-oxopentanoate + H+ + NADPH in the cytoplasm. (R)-2,3-Dihydroxy-3-methylpentanoate:NADP+ oxidoreductase (EC 1.1.1.86), encoded by HMPREF0604_RS07785 or WP_003748477.1 or HMPREF0604_RS07785 or WP_003748477.1. MetaNetX MNXR83171.
- (S)-2-Aceto-2-hydroxybutanoate + H+ + NADPH <-> (R)-2,3-Dihydroxy-3-methylpentanoate + NADP+ in the cytoplasm. ketol-acid reductoisomerase (2-Acetolactate) (EC 1.1.1.86), encoded by 435832.3.1640.peg.
- (R)-2,3-Dihydroxy-3-methylpentanoate -> 3-methyl-2-oxopentanoate + H2O in the cytoplasm. Dihydroxy-acid dehydratase (2,3-dihydroxy-3-methylpentanoate) (EC 4.2.1.9), encoded by 435832.3.517.peg. MetaNetX MNXR79704.
- H+ + Pyruvate + Thiamine diphosphate -> CO2 + Hydroxy ethyl Thiamin diphosphate in the cytoplasm. pyruvatethiamin diphosphate acetaldehydetransferase (EC 2.2.1.6), encoded by (HMPREF0604_RS07800 and (WP_003748480.1 or HMPREF0604_RS07795)) or HMPREF0604_RS03615. MetaNetX MNXR73600.
- (S)-2-Acetolactate + Thiamine diphosphate <-> Hydroxy ethyl Thiamin diphosphate + Pyruvate in the cytoplasm. 2-Acetolactate pyruvate-lyase (carboxylating) (EC 2.2.1.6), encoded by 435832.3.1642_7.peg or 435832.3.1643_6.peg. MetaNetX MNXR70454.
- S-Acetyldihydrolipoamide + Thiamine diphosphate -> Hydroxy ethyl Thiamin diphosphate + lipoamide in the cytoplasm. Lipoamide synthase (EC 1.2.4.1), encoded by HMPREF0604_RS03615. MetaNetX MNXR79609.
- 3-Carboxy-2-hydroxy-4-methylpentanoate + NAD+ <-> 3-Carboxy-4-methyl-2-oxopentanoate + H+ + NADH in the cytoplasm. 3-isopropylmalate dehydrogenase (EC 1.1.1.85), encoded by 435832.3.628.peg. MetaNetX MNXR3132.
- 3-Carboxy-4-methyl-2-oxopentanoate + H+ -> 4-methyl-2-oxopentanoate + CO2 in the cytoplasm. 2-Oxo-4-methyl-3-carboxypentanoate decarboxylation (EC 1.1.1.85), no gene assigned. MetaNetX MNXR3962.
- 3-Carboxy-2-hydroxy-4-methylpentanoate <-> 2-Isopropylmaleate + H2O in the cytoplasm. 3-isopropylmalate dehydratase (EC 4.2.1.33), encoded by 435832.3.632_16.peg or 435832.3.635_15.peg. MetaNetX MNXR3134.
- 2-Isopropylmaleate + H2O <-> 3-Carboxy-3-hydroxy-4-methylpentanoate in the cytoplasm. 2-isopropylmalate hydratase (EC 4.2.1.33), encoded by 435832.3.632_16.peg or 435832.3.635_15.peg. MetaNetX MNXR3133.
- (R)-2,3-Dihydroxy-3-methylbutanoate + NADP+ <-> (S)-2-Acetolactate + H+ + NADPH in the cytoplasm. ketol-acid reductoisomerase (2,3-dihydroxy-3-methylbutanoate) (EC 1.1.1.86), encoded by 435832.3.1640.peg. MetaNetX MNXR69294.
- (S)-2-Acetolactate <-> 2-Oxo-3-hydroxyisovalerate in the cytoplasm. (S)-2-Acetolactate isomerase (EC 5.4.99.3, 1.1.1.86), encoded by 435832.3.1640.peg. MetaNetX MNXR74397.
- (R)-2,3-Dihydroxy-3-methylbutanoate + NADP+ <-> 2-Oxo-3-hydroxyisovalerate + H+ + NADPH in the cytoplasm. ketol-acid reductoisomerase (2,3-dihydroxy-3-methylbutanoate) (EC 1.1.1.86), encoded by 435832.3.1640.peg. MetaNetX MNXR74267.

Genes: HMPREF0604_RS07785, WP_003748477.1, 435832.3.593.peg, 435832.3.1642_7.peg, 435832.3.1643_6.peg, HMPREF0604_RS07800, WP_003748480.1, HMPREF0604_RS07795, HMPREF0604_RS03615, HMPREF0604_RS04825, WP_003745922.1, 435832.3.1640.peg, 435832.3.517.peg, 435832.3.15_18.peg, 435832.3.628.peg, 435832.3.632_16.peg, 435832.3.635_15.peg, 435832.3.1981.peg